A KEGG organism pathway
Organism: Peptoclostridium acidaminophilum (Prokaryotes > Bacteria > Clostridia > Peptoclostridium)
The steps and any description are KEGG's general ones. This genome's genes are matched to them by orthology.

[Reactions]
- 4-Aminobutanoate <=> Succinate semialdehyde. 4-Aminobutanoate + 2-Oxoglutarate <=> Succinate semialdehyde + L-Glutamate (R01648, EC 2.6.1.19). Catalysed by 4-aminobutyrate aminotransferase: gabT (EAL2_c19220).
- L-Glutamate <=> Ammonia + 2-Oxoglutarate. L-Glutamate + NADP+ + H2O <=> 2-Oxoglutarate + Ammonia + NADPH + H+ (R00248, EC 1.4.1.13, 1.4.1.4). Catalysed by glutamate dehydrogenase (NADP+): gdh (EAL2_c17590), gdh (EAL2_808p06570); glutamate synthase (NADPH) small chain: aegA (EAL2_c16930).
- L-Glutamine + 2-Oxoglutarate => L-Glutamate. 2 L-Glutamate + NADP+ <=> L-Glutamine + 2-Oxoglutarate + NADPH + H+ (R00114, EC 1.4.1.13). Catalysed by glutamate synthase (NADPH) small chain: aegA.
- L-Glutamate => L-Glutamine. ATP + L-Glutamate + Ammonia <=> ADP + Orthophosphate + L-Glutamine (R00253, EC 6.3.1.2). Catalysed by glutamine synthetase: EAL2_c12930.
- L-Glutamine => Ammonia + L-Glutamate. L-Glutamine + H2O <=> L-Glutamate + Ammonia (R00256, EC 6.3.5.5). Catalysed by carbamoyl-phosphate synthase large subunit: carB1 (EAL2_c07980), carB2 (EAL2_c10080); carbamoyl-phosphate synthase small subunit: carA (EAL2_c10070).
- L-Glutamine => Carbamoyl phosphate. 2 ATP + L-Glutamine + HCO3- + H2O <=> 2 ADP + Orthophosphate + L-Glutamate + Carbamoyl phosphate (R00575, EC 6.3.5.5). Catalysed by carbamoyl-phosphate synthase large subunit: carB1, carB2; carbamoyl-phosphate synthase small subunit: carA.
- 2-Oxoglutaramate => 2-Oxoglutarate. 2-Oxoglutaramate + H2O <=> 2-Oxoglutarate + Ammonia (R00269, EC 3.5.1.3). Catalysed by omega-amidase: EAL2_c16450.
- L-Glutamine => D-Glucosamine 6-phosphate. L-Glutamine + D-Fructose 6-phosphate <=> L-Glutamate + D-Glucosamine 6-phosphate (R00768, EC 2.6.1.16). Catalysed by glutamine---fructose-6-phosphate transaminase (isomerizing): glmS (EAL2_c18340).
- L-Glutamine => 5-Phosphoribosylamine. 5-Phosphoribosylamine + Diphosphate + L-Glutamate <=> L-Glutamine + 5-Phospho-alpha-D-ribose 1-diphosphate + H2O (R01072, EC 2.4.2.14). Catalysed by amidophosphoribosyltransferase: purF (EAL2_808p02870).
- 2-Oxosuccinamate => Oxaloacetate. 2-Oxosuccinamate + H2O <=> Oxaloacetate + Ammonia (R00348, EC 3.5.1.3). Catalysed by omega-amidase: EAL2_c16450.
- L-Aspartate <=> Oxaloacetate. L-Aspartate + 2-Oxoglutarate <=> Oxaloacetate + L-Glutamate (R00355, EC 2.6.1.1). Catalysed by aspartate aminotransferase: aspC (EAL2_c17840), EAL2_c06640, EAL2_808p06950; aspartate aminotransferase: yhdR (EAL2_808p04070).
- L-Aspartate => Oxaloacetate. L-Aspartate + H2O + Oxygen <=> Oxaloacetate + Ammonia + Hydrogen peroxide (R00357, EC 1.4.3.16). Catalysed by L-aspartate oxidase: nadB (EAL2_c00230).
- L-Aspartate => L-Alanine. L-Aspartate <=> L-Alanine + CO2 (R00397, EC 4.1.1.12). Catalysed by aspartate 4-decarboxylase: aspD (EAL2_c09600).
- L-Aspartate => L-Asparagine. ATP + L-Aspartate + Ammonia <=> AMP + Diphosphate + L-Asparagine (R00483, EC 6.3.1.1). Catalysed by aspartate--ammonia ligase: asnA (EAL2_c12710).
- L-Asparagine => L-Aspartate. L-Asparagine + H2O <=> L-Aspartate + Ammonia (R00485, EC 3.5.1.1). Catalysed by L-asparaginase: ansA (EAL2_c09350).
- L-Aspartate <=> D-Aspartate (R00491, EC 5.1.1.13). Catalysed by aspartate racemase: EAL2_808p07000.
- L-Aspartate => N6-(1,2-Dicarboxyethyl)-AMP. GTP + IMP + L-Aspartate <=> GDP + Orthophosphate + N6-(1,2-Dicarboxyethyl)-AMP (R01135, EC 6.3.4.4). Catalysed by adenylosuccinate synthase: purA (EAL2_c21990).
- N6-(1,2-Dicarboxyethyl)-AMP => Fumarate. N6-(1,2-Dicarboxyethyl)-AMP <=> Fumarate + AMP (R01083, EC 4.3.2.2). Catalysed by adenylosuccinate lyase: purB (EAL2_c12750).
- L-Aspartate => N-Carbamoyl-L-aspartate. Carbamoyl phosphate + L-Aspartate <=> Orthophosphate + N-Carbamoyl-L-aspartate (R01397, EC 2.1.3.2). Catalysed by aspartate carbamoyltransferase catalytic subunit: pyrB (EAL2_c09440); aspartate carbamoyltransferase regulatory subunit: pyrI (EAL2_c09450).
- L-Aspartate => N-(L-Arginino)succinate. ATP + L-Citrulline + L-Aspartate <=> AMP + Diphosphate + N-(L-Arginino)succinate (R01954, EC 6.3.4.5). Catalysed by argininosuccinate synthase: argG (EAL2_c09020).
- N-(L-Arginino)succinate => Fumarate. N-(L-Arginino)succinate <=> Fumarate + L-Arginine (R01086, EC 4.3.2.1). Catalysed by argininosuccinate lyase: argH (EAL2_c09030).

This pathway is Alanine, aspartate and glutamate metabolism - Peptoclostridium acidaminophilum.
KEGG pathway eac00250
Class: Metabolism > Amino acid metabolism
